L-lysine biosynthesis via DAP pathway in Marinifilum flexuosum

Class: Amino-acid biosynthesis. Proteins placed by automatic annotation (unreviewed entries).

Sub-pathway: (S)-tetrahydrodipicolinate from L-aspartate
Step 1 of 4: aspartate kinase (EC 2.7.2.4). Genes: BXY64_3996 (A0A419WKM3), BXY64_4001 (A0A419WKN0), BXY64_2212 (A0A419X3D6)
  L-aspartate + ATP = 4-phospho-L-aspartate + ADP [RHEA:23776]
Step 1 of 4: aspartate kinase (EC 2.7.2.4); homoserine dehydrogenase (EC 1.1.1.3). Genes: BXY64_1499 (A0A419X9N2)
  L-aspartate + ATP = 4-phospho-L-aspartate + ADP [RHEA:23776]
  L-homoserine + NAD(+) = L-aspartate 4-semialdehyde + NADH + H(+) [RHEA:15757]
  L-homoserine + NADP(+) = L-aspartate 4-semialdehyde + NADPH + H(+) [RHEA:15761]
Step 2 of 4: aspartate-semialdehyde dehydrogenase (EC 1.2.1.11). Genes: asd (BXY64_0380, A0A419X741)
  L-aspartate 4-semialdehyde + phosphate + NADP(+) = 4-phospho-L-aspartate + NADPH + H(+) [RHEA:24284]
Step 3 of 4: 4-hydroxy-tetrahydrodipicolinate synthase (EC 4.3.3.7). Genes: dapA (BXY64_3339, A0A419WSN9), dapA (BXY64_1867, A0A419XB08)
  L-aspartate 4-semialdehyde + pyruvate = (2S,4S)-4-hydroxy-2,3,4,5-tetrahydrodipicolinate + H2O + H(+) [RHEA:34171]
Step 4 of 4: 4-hydroxy-tetrahydrodipicolinate reductase (EC 1.17.1.8). Genes: dapB (BXY64_1268, A0A419X955)
  (S)-2,3,4,5-tetrahydrodipicolinate + NADP(+) + H2O = (2S,4S)-4-hydroxy-2,3,4,5-tetrahydrodipicolinate + NADPH + H(+) [RHEA:35331]
  (S)-2,3,4,5-tetrahydrodipicolinate + NAD(+) + H2O = (2S,4S)-4-hydroxy-2,3,4,5-tetrahydrodipicolinate + NADH + H(+) [RHEA:35323]

Sub-pathway: DL-2,6-diaminopimelate from LL-2,6-diaminopimelate
Step 1 of 1: diaminopimelate epimerase (EC 5.1.1.7). Genes: dapF (BXY64_2714, A0A419X4S1)
  (2S,6S)-2,6-diaminopimelate = meso-2,6-diaminopimelate [RHEA:15393]

Sub-pathway: L-lysine from DL-2,6-diaminopimelate
Step 1 of 1: diaminopimelate decarboxylase (EC 4.1.1.20). Genes: BXY64_2213 (A0A419X3E0)
  meso-2,6-diaminopimelate + H(+) = L-lysine + CO2 [RHEA:15101]
